phaeogem Undaria pinnatifida, a genome-scale metabolic model of Undaria pinnatifida: subsystems with one or two reactions (part 2 of 10)

1. 1,4-beta-xylan xylanohydrolase
   a (1→4)-β-D-xylan + H2O → a (1->4)-β-D-xylan oligosaccharide  (cytosol)
   Genes: (UNPIN0133CG0390) or (UNPIN0067CG0210) or (UNPIN0421CG0010 and UNPIN2450CG0010 and UNPIN1284CG0010 and UNPIN0605CG0040 and UNPIN0605CG0060 and UNPIN0944CG0010 and UNPIN0605CG0050 and UNPIN2130CG0010 and UNPIN0421CG0020 and UNPIN0605CG0030) or (UNPIN0092CG0040)
2. 1,4-beta-D-xylan xylohydrolase
   a (1->4)-β-D-xylan oligosaccharide + H2O → β-D-xylopyranose  (cytosol)
   Genes: (UNPIN0036CG0310) or (UNPIN0705CG0010 and UNPIN0390CG0060 and UNPIN0390CG0040) or (UNPIN0080CG0340 and UNPIN0080CG0350) or (UNPIN0228CG0090 and UNPIN0228CG0010 and UNPIN0228CG0110 and UNPIN1379CG0040 and UNPIN0228CG0120 and UNPIN0228CG0100 and UNPIN2335CG0010 and UNPIN0228CG0070 and UNPIN3464CG0010 and UNPIN0228CG0080 and UNPIN1506CG0040) or (UNPIN0096CG0140) or (UNPIN0082CG0280 and UNPIN2775CG0010) or (UNPIN3358CG0010 and UNPIN0126CG0110) or (UNPIN0749CG0060) or (UNPIN0839CG0040) or (UNPIN0390CG0070) or (UNPIN0049CG0090) or (UNPIN0507CG0100) or (UNPIN0076CG0110) or (UNPIN1875CG0010 and UNPIN3052CG0010 and UNPIN0640CG0060 and UNPIN0640CG0040 and UNPIN1416CG0010 and UNPIN1506CG0020 and UNPIN1084CG0020 and UNPIN0074CG0110 and UNPIN0293CG0030 and UNPIN1416CG0020 and UNPIN1084CG0030 and UNPIN0228CG0030 and UNPIN1379CG0030 and UNPIN0074CG0140 and UNPIN0640CG0050) or (UNPIN2561CG0020) or (UNPIN0320CG0080) or (UNPIN0971CG0070) or (UNPIN0080CG0320) or (UNPIN3348CG0010 and UNPIN0516CG0010) or (UNPIN1890CG0030 and UNPIN1407CG0020) or (UNPIN0228CG0020 and UNPIN0228CG0160 and UNPIN1084CG0010 and UNPIN2859CG0010 and UNPIN1875CG0030) or (UNPIN1597CG0010 and UNPIN1288CG0030 and UNPIN0506CG0030) or (UNPIN1084CG0020) or (UNPIN0705CG0010 and UNPIN0390CG0040) or (UNPIN1379CG0030) or (UNPIN0139CG0190) or (UNPIN0228CG0110) or (UNPIN1086CG0020 and UNPIN0080CG0340 and UNPIN0080CG0320 and UNPIN0507CG0100 and UNPIN0080CG0350) or (UNPIN0644CG0080) or (UNPIN3182CG0010 and UNPIN3137CG0010) or (UNPIN1890CG0030 and UNPIN1917CG0010 and UNPIN2996CG0030 and UNPIN3522CG0010 and UNPIN0199CG0150 and UNPIN3208CG0020 and UNPIN1407CG0020 and UNPIN0199CG0170) or (UNPIN1099CG0060 and UNPIN2620CG0010 and UNPIN0490CG0070) or (UNPIN0437CG0010 and UNPIN2355CG0010 and UNPIN0722CG0040 and UNPIN0374CG0140 and UNPIN1206CG0020 and UNPIN0722CG0050 and UNPIN1104CG0010 and UNPIN1997CG0010 and UNPIN1289CG0020 and UNPIN0142CG0180 and UNPIN1605CG0030 and UNPIN0853CG0050) or (UNPIN0076CG0120 and UNPIN3452CG0010) or (UNPIN0248CG0090) or (UNPIN1394CG0010) or (UNPIN0080CG0360) or (UNPIN2500CG0010) or (UNPIN1118CG0020) or (UNPIN0879CG0020) or (UNPIN2192CG0010) or (UNPIN2500CG0020) or (UNPIN2632CG0010) or (UNPIN2351CG0010) or (UNPIN2772CG0010) or (UNPIN0032CG0220) or (UNPIN0879CG0010) or (UNPIN2252CG0010)
Subsystem: (1,4)-beta-D-xylan degradation

1. 1,4-(1,3,1,4)-beta-D-glucan 4-glucanohydrolase
   cellulose + H2O → 2 a cellodextrin  (cytosol)
   Genes: (UNPIN0032CG0370) or (UNPIN1205CG0010 and UNPIN0732CG0030 and UNPIN0732CG0040) or (UNPIN2548CG0020) or (UNPIN0046CG0250) or (UNPIN0062CG0100) or (UNPIN0001CG0550) or (UNPIN0569CG0020) or (UNPIN0157CG0120)
2. 1,4-beta-D-glucan cellobiohydrolase
   a cellodextrin + H2O → β-D-cellobiose  (cytosol)
   Genes: UNPIN0516CG0100 and UNPIN0051CG0220
Subsystem: cellulose degradation II (fungi)

1. 5-Hydroxyisourate amidohydrolase
   (S)-5-hydroxyisourate + H2O → (S)-2-oxo-4-hydroxy-4-carboxy-5-ureidoimidazoline + H+  (cytosol)
   Genes: UNPIN0754CG0050
2. rxn04456
   H+ + (S)-2-oxo-4-hydroxy-4-carboxy-5-ureidoimidazoline → (S)-(+)-allantoin + CO2  (cytosol)
   Genes: UNPIN0754CG0050
Subsystem: urate conversion to allantoin III

1. 5-Hydroxyisourate amidohydrolase
   (S)-5-hydroxyisourate + H2O → (S)-2-oxo-4-hydroxy-4-carboxy-5-ureidoimidazoline + H+  (cytosol)
   Genes: UNPIN0754CG0050
2. rxn04456
   H+ + (S)-2-oxo-4-hydroxy-4-carboxy-5-ureidoimidazoline → (S)-(+)-allantoin + CO2  (cytosol)
   Genes: UNPIN0754CG0050
Subsystem: urate conversion to allantoin II

1. 2-aminomuconate aminohydrolase
   H2O + (2Z,4E)-2-aminomuconate → ammonium + (3E)-2-oxohex-3-enedioate  (cytosol)
   Genes: UNPIN0169CG0090
2. 2-Amino-3-carboxymuconate semialdehyde carboxy-lyase
   H+ + 2-amino-3-carboxymuconate-6-semialdehyde → (2Z,4E)-2-amino-6-oxohexa-2,4-dienoate + CO2  (cytosol)
   Genes: UNPIN0133CG0260
Subsystem: 2-amino-3-carboxymuconate semialdehyde degradation to 2-hydroxypentadienoate

1. 2-aminomuconate aminohydrolase
   H2O + (2Z,4E)-2-aminomuconate → ammonium + (3E)-2-oxohex-3-enedioate  (cytosol)
   Genes: UNPIN0169CG0090
Subsystem: 2-aminophenol degradation

1. 2-aminomuconate aminohydrolase
   H2O + (2Z,4E)-2-aminomuconate → ammonium + (3E)-2-oxohex-3-enedioate  (cytosol)
   Genes: UNPIN0169CG0090
2. 2-Amino-3-carboxymuconate semialdehyde carboxy-lyase
   H+ + 2-amino-3-carboxymuconate-6-semialdehyde → (2Z,4E)-2-amino-6-oxohexa-2,4-dienoate + CO2  (cytosol)
   Genes: UNPIN0133CG0260
Subsystem: 2-amino-3-carboxymuconate semialdehyde degradation to glutaryl-CoA

1. arsenite efflux via ATP hydrolysis
   ATP [cytosol] + arsenous acid [cytosol] + H2O [cytosol] → ADP [cytosol] + arsenous acid [extracellular] + phosphate [cytosol] + H+ [cytosol]
   Genes: (UNPIN0003CG1110) or (UNPIN0095CG0170) or (UNPIN0003CG1120 and UNPIN0003CG1110)
Subsystem: roxarsone degradation I

1. arsenite efflux via ATP hydrolysis
   ATP [cytosol] + arsenous acid [cytosol] + H2O [cytosol] → ADP [cytosol] + arsenous acid [extracellular] + phosphate [cytosol] + H+ [cytosol]
   Genes: (UNPIN0003CG1110) or (UNPIN0095CG0170) or (UNPIN0003CG1120 and UNPIN0003CG1110)
Subsystem: arsenate detoxification III (mycothiol)

1. arsenite efflux via ATP hydrolysis
   ATP [cytosol] + arsenous acid [cytosol] + H2O [cytosol] → ADP [cytosol] + arsenous acid [extracellular] + phosphate [cytosol] + H+ [cytosol]
   Genes: (UNPIN0003CG1110) or (UNPIN0095CG0170) or (UNPIN0003CG1120 and UNPIN0003CG1110)
Subsystem: arsenate detoxification II

1. 4-Coumarate:CoA ligase (AMP-forming)
   4-coumarate + coenzyme A + ATP → (E)-4-coumaroyl-CoA + AMP + diphosphate  (cytosol)
   Genes: UNPIN0109CG0320
Subsystem: phenylpropanoid biosynthesis

1. 4-Coumarate:CoA ligase (AMP-forming)
   4-coumarate + coenzyme A + ATP → (E)-4-coumaroyl-CoA + AMP + diphosphate  (cytosol)
   Genes: UNPIN0109CG0320
2. L-Tyrosine:2-oxoglutarate aminotransferase
   L-tyrosine + 2-oxoglutarate ⇌ 3-(4-hydroxyphenyl)pyruvate + L-glutamate  (cytosol)
   Genes: (UNPIN0105CG0060) or (UNPIN0046CG0300) or (UNPIN0138CG0180) or (UNPIN0071CG0270) or (UNPIN0138CG0190) or (UNPIN0461CG0170 and UNPIN2246CG0010) or (UNPIN0612CG0050)
Subsystem: rosmarinic acid biosynthesis I

1. 4-Coumarate:CoA ligase (AMP-forming)
   4-coumarate + coenzyme A + ATP → (E)-4-coumaroyl-CoA + AMP + diphosphate  (cytosol)
   Genes: UNPIN0109CG0320
2. 3,4-Dihydroxy-trans-cinnamate:CoA ligase (AMP-forming)
   trans-caffeate + coenzyme A + ATP → (E)-caffeoyl-CoA + AMP + diphosphate  (cytosol)
   Genes: UNPIN0109CG0320
Subsystem: coumarins biosynthesis (engineered)

1. 4-Coumarate:CoA ligase (AMP-forming)
   4-coumarate + coenzyme A + ATP → (E)-4-coumaroyl-CoA + AMP + diphosphate  (cytosol)
   Genes: UNPIN0109CG0320
Subsystem: 4-coumarate degradation (aerobic)

1. 4-Coumarate:CoA ligase (AMP-forming)
   4-coumarate + coenzyme A + ATP → (E)-4-coumaroyl-CoA + AMP + diphosphate  (cytosol)
   Genes: UNPIN0109CG0320
Subsystem: curcuminoid biosynthesis

1. 4-Coumarate:CoA ligase (AMP-forming)
   4-coumarate + coenzyme A + ATP → (E)-4-coumaroyl-CoA + AMP + diphosphate  (cytosol)
   Genes: UNPIN0109CG0320
Subsystem: 4-hydroxybenzoate biosynthesis III (plants)

1. 4-Coumarate:CoA ligase (AMP-forming)
   4-coumarate + coenzyme A + ATP → (E)-4-coumaroyl-CoA + AMP + diphosphate  (cytosol)
   Genes: UNPIN0109CG0320
2. rxn01178
   3 H+ + 3 malonyl-CoA + (E)-4-coumaroyl-CoA → naringenin chalcone + 3 CO2 + 4 coenzyme A  (cytosol)
   Genes: (UNPIN0159CG0230 and UNPIN0848CG0020 and UNPIN0687CG0020) or (UNPIN0159CG0230 and UNPIN0848CG0020) or (UNPIN0687CG0020)
Subsystem: xanthohumol biosynthesis

1. 4-Coumarate:CoA ligase (AMP-forming)
   4-coumarate + coenzyme A + ATP → (E)-4-coumaroyl-CoA + AMP + diphosphate  (cytosol)
   Genes: UNPIN0109CG0320
Subsystem: 6-gingerol analog biosynthesis (engineered)

1. 4-Coumarate:CoA ligase (AMP-forming)
   4-coumarate + coenzyme A + ATP → (E)-4-coumaroyl-CoA + AMP + diphosphate  (cytosol)
   Genes: UNPIN0109CG0320
Subsystem: umbelliferone biosynthesis

1. 4-Coumarate:CoA ligase (AMP-forming)
   4-coumarate + coenzyme A + ATP → (E)-4-coumaroyl-CoA + AMP + diphosphate  (cytosol)
   Genes: UNPIN0109CG0320
Subsystem: avenanthramide biosynthesis

1. 4-Coumarate:CoA ligase (AMP-forming)
   4-coumarate + coenzyme A + ATP → (E)-4-coumaroyl-CoA + AMP + diphosphate  (cytosol)
   Genes: UNPIN0109CG0320
Subsystem: 4-coumarate degradation (anaerobic)

1. 4-Coumarate:CoA ligase (AMP-forming)
   4-coumarate + coenzyme A + ATP → (E)-4-coumaroyl-CoA + AMP + diphosphate  (cytosol)
   Genes: UNPIN0109CG0320
Subsystem: phaselate biosynthesis

1. L-Tyrosine:2-oxoglutarate aminotransferase
   L-tyrosine + 2-oxoglutarate ⇌ 3-(4-hydroxyphenyl)pyruvate + L-glutamate  (cytosol)
   Genes: (UNPIN0105CG0060) or (UNPIN0046CG0300) or (UNPIN0138CG0180) or (UNPIN0071CG0270) or (UNPIN0138CG0190) or (UNPIN0461CG0170 and UNPIN2246CG0010) or (UNPIN0612CG0050)
2. 4-Hydroxyphenylpyruvate:oxygen oxidoreductase
   3-(4-hydroxyphenyl)pyruvate + dioxygen → CO2 + homogentisate  (cytosol)
   Genes: (UNPIN0559CG0070) or (UNPIN0016CG0150) or (UNPIN0559CG0080 and UNPIN1861CG0010) or (UNPIN0464CG0070 and UNPIN0321CG0010 and UNPIN0464CG0090)
Subsystem: L-tyrosine degradation I

1. 4-hydroxy-4-methyl-2-ketoglutarate aldolase
   4-hydroxy-4-methyl-2-oxoglutarate ⇌ 2 pyruvate  (cytosol)
   Genes: (UNPIN0838CG0020 and UNPIN2483CG0020) or (UNPIN1323CG0020 and UNPIN0457CG0020)
Subsystem: 4-hydroxy-4-methyl-L-glutamate biosynthesis

1. alginase
   alginate → 4-deoxy-α-L-erythro-hex-4-enopyranuronate-β-D-mannuronate  (cytosol)
   Genes: (UNPIN0062CG0100) or (UNPIN0231CG0130) or (UNPIN0569CG0020)
Subsystem: alginate degradation

1. GTP 7,8-8,9-dihydrolase
   GTP + H2O → H+ + formate + 7,8-dihydroneopterin 3'-triphosphate  (cytosol)
   Genes: UNPIN0059CG0380
2. 2-Amino-4-hydroxy-6-(erythro-1,2,3-trihydroxypropyl)
   7,8-dihydroneopterin 3'-triphosphate → (6R)-6-pyruvoyl-5,6,7,8-tetrahydropterin + triphosphate + H+  (cytosol)
   Genes: UNPIN0222CG0210
Subsystem: threo-tetrahydrobiopterin biosynthesis

1. GTP 7,8-8,9-dihydrolase
   GTP + H2O → H+ + formate + 7,8-dihydroneopterin 3'-triphosphate  (cytosol)
   Genes: UNPIN0059CG0380
2. 2-Amino-4-hydroxy-6-(erythro-1,2,3-trihydroxypropyl)
   7,8-dihydroneopterin 3'-triphosphate → (6R)-6-pyruvoyl-5,6,7,8-tetrahydropterin + triphosphate + H+  (cytosol)
   Genes: UNPIN0222CG0210
Subsystem: erythro-tetrahydrobiopterin biosynthesis I

1. ent-Copalyl-diphosphate diphosphate-lyase
   (-)-ent-copalyl diphosphate → diphosphate + ent-kaurene  (cytosol)
   Genes: UNPIN0062CG0140
Subsystem: ent-kaurene biosynthesis I

1. S-Adenosyl-L-methionine methylthioadenosine-lyase
   S-adenosyl-L-methionine → H+ + S-methyl-5'-thioadenosine + 1-aminocyclopropane-1-carboxylate  (cytosol)
   Genes: UNPIN1282CG0030
Subsystem: L-methionine salvage cycle II (plants)

1. ATP:L-methione S-adenosyltransferase
   ATP + L-methionine + H2O → S-adenosyl-L-methionine + phosphate + diphosphate  (cytosol)
   Genes: (UNPIN0615CG0040) or (UNPIN0386CG0040)
2. S-Adenosyl-L-methionine methylthioadenosine-lyase
   S-adenosyl-L-methionine → H+ + S-methyl-5'-thioadenosine + 1-aminocyclopropane-1-carboxylate  (cytosol)
   Genes: UNPIN1282CG0030
Subsystem: ethylene biosynthesis I (plants)

1. sirohydrochlorin cobalt-lyase
   sirohydrochlorin + Co2+ → cobalt-sirohydrochlorin + 2 H+  (cytosol)
   Genes: (predicted_SJ19170_vs_LG28) or (predicted_C_okamuranus_08526_vs_LG28)
Subsystem: cob(II)yrinate a,c-diamide biosynthesis I (early cobalt insertion)

1. Succinyl-CoA:glycine C-succinyl-transferase(decarboxylating)
   H+ + glycine + succinyl-CoA → coenzyme A + 5-aminolevulinate + CO2  (cytosol)
   Genes: UNPIN0001CG0820
Subsystem: 2-amino-3-hydroxycyclopent-2-enone biosynthesis

1. 5'-Methylthioadenosine:orthophosphate
   S-methyl-5'-thioadenosine + phosphate → adenine + S-methyl-5-thio-α-D-ribose 1-phosphate  (cytosol)
   Genes: (UNPIN0246CG0010) or (UNPIN0501CG0030)
Subsystem: S-methyl-5'-thioadenosine degradation II

1. Methylthioadenosine methylthioribohydrolase
   S-methyl-5'-thioadenosine + H2O → 5-(methylsulfanyl)-D-ribose + adenine  (cytosol)
   Genes: (predicted_Ecto_sp5_F_contig2158_5522_1_vs_LG00) or (predicted_Ecto_sp13_S_contig14519_3473_1_vs_LG00) or (predicted_H_elongata_contig7893_15557_1_vs_LG00) or (predicted_E_crouaniorum_2c_M_contig16_3366_1_vs_LG00) or (predicted_E_siliculosus_1a_M_contig30_9227_1_vs_LG00) or (predicted_P_littoralis_Contig390_17_2_vs_LG00) or (predicted_P_lacustris_contig592_12430_1_vs_LG00) or (predicted_A_nodosum_M_contig628_45_3_vs_LG00) or (predicted_C_australica_Contig_421_4_1_vs_LG00) or (predicted_P_canaliculata_contig4466_16744_1_vs_LG00) or (predicted_S_polyschides_M_contig8862_18685_1_vs_LG00) or (predicted_E_fasciculatus_M_contig79_17469_1_vs_LG00) or (predicted_S_dermatodea_contig11000_665_1_vs_LG00) or (predicted_S_promiscuus_M_contig26_7648_1_vs_LG00) or (predicted_Ec_07_007230_1_vs_LG00) or (predicted_C_linearis_contig1_252_1_vs_LG00) or (predicted_D_herbacea_M_contig222_5964_1_vs_LG00) or (predicted_Ecto_sp9_F_contig8367_16528_1_vs_LG00) or (predicted_P_fluviatile_contig6_12538_1_vs_LG00) or (predicted_S_latissima_F_contig724_15124_1_vs_LG00) or (predicted_Ecto_sp6_S_contig37_10755_1_vs_LG00) or (predicted_D_dichotoma_M_contig1008_152_1_vs_LG00) or (predicted_F_serratus_M_contig84_19774_1_vs_LG00) or (predicted_C_okamuranus_00763_vs_LG00)
2. ATP:S5-methyl-5-thio-D-ribose 1-phosphotransferase
   ATP + 5-(methylsulfanyl)-D-ribose → H+ + ADP + S-methyl-5-thio-α-D-ribose 1-phosphate  (cytosol)
   Genes: UNPIN0008CG0070
Subsystem: S-methyl-5'-thioadenosine degradation I

1. L-2-Amino-3-hydroxypropionic acid racemase
   L-serine ⇌ D-serine  (cytosol)
   Genes: (UNPIN0045CG0460) or (UNPIN0896CG0030) or (UNPIN0854CG0060 and UNPIN2340CG0040 and UNPIN0156CG0250) or (UNPIN0742CG0010 and UNPIN0399CG0130)
Subsystem: PWY-8140

1. L-2-Amino-3-hydroxypropionic acid racemase
   L-serine ⇌ D-serine  (cytosol)
   Genes: (UNPIN0045CG0460) or (UNPIN0896CG0030) or (UNPIN0854CG0060 and UNPIN2340CG0040 and UNPIN0156CG0250) or (UNPIN0742CG0010 and UNPIN0399CG0130)
Subsystem: vancomycin resistance II

1. 5-Methylthio-5-deoxy-D-ribose-1-phosphate ketol-isomerase
   S-methyl-5-thio-α-D-ribose 1-phosphate ⇌ S-methyl-5-thio-D-ribulose 1-phosphate  (cytosol)
   Genes: (UNPIN0008CG0070) or (UNPIN0114CG0210)
Subsystem: S-methyl-5-thio-alpha-D-ribose 1-phosphate degradation II

1. 5-Methylthio-5-deoxy-D-ribose-1-phosphate ketol-isomerase
   S-methyl-5-thio-α-D-ribose 1-phosphate ⇌ S-methyl-5-thio-D-ribulose 1-phosphate  (cytosol)
   Genes: (UNPIN0008CG0070) or (UNPIN0114CG0210)
Subsystem: S-methyl-5-thio-alpha-D-ribose 1-phosphate degradation III

1. squalene mutase (cyclizing)
   squalene → hop-22(29)-ene  (cytosol)
   Genes: predicted_S_latissima_F_contig3244_9831_1_vs_LG27
2. squalene mutase (cyclizing)
   squalene + H2O → hopan-22-ol  (cytosol)
   Genes: predicted_S_latissima_F_contig3244_9831_1_vs_LG27
Subsystem: hopanoid biosynthesis (bacteria)

1. squalene mutase (cyclizing)
   squalene → hop-22(29)-ene  (cytosol)
   Genes: predicted_S_latissima_F_contig3244_9831_1_vs_LG27
2. squalene mutase (cyclizing)
   squalene + H2O → hopan-22-ol  (cytosol)
   Genes: predicted_S_latissima_F_contig3244_9831_1_vs_LG27
Subsystem: diploterol and cycloartenol biosynthesis

1. 6-Methylsalicylate carboxy-lyase
   H+ + 6-methylsalicylate → 3-methylphenol + CO2  (cytosol)
   Genes: UNPIN0133CG0260
Subsystem: patulin biosynthesis

1. D-Glucose-6-phosphate:NADP+ 1-oxoreductase
   D-glucopyranose 6-phosphate + NADP+ → H+ + 6-phospho D-glucono-1,5-lactone + NADPH  (cytosol)
   Genes: (UNPIN0193CG0170) or (UNPIN0012CG0270)
2. 6-Phospho-D-glucono-1,5-lactone lactonohydrolase
   6-phospho D-glucono-1,5-lactone + H2O → H+ + D-gluconate 6-phosphate  (cytosol)
   Genes: (UNPIN0520CG0100 and UNPIN0078CG0480) or (UNPIN0846CG0030)
Subsystem: superpathway of glycolysis and the Entner-Doudoroff pathway

1. 6-Carboxyhexanoyl-CoA:L-alanine C-carboxyhexanoyltransferase
   H+ + pimeloyl-CoA + L-alanine → CO2 + coenzyme A + (8S)-8-amino-7-oxononanoate  (cytosol)
   Genes: (UNPIN0001CG0820) or (UNPIN3479CG0020 and UNPIN0295CG0040) or (UNPIN0043CG0430) or (UNPIN3479CG0030 and UNPIN3479CG0020 and UNPIN0295CG0040) or (UNPIN3479CG0020)
Subsystem: 8-amino-7-oxononanoate biosynthesis III

1. Acetate:CoA ligase (AMP-forming)
   coenzyme A + acetate + ATP ⇌ acetyl-CoA + diphosphate + AMP  (cytosol)
   Genes: (UNPIN1365CG0040) or (UNPIN0430CG0090)
Subsystem: cis-genanyl-CoA degradation

1. Acetate:CoA ligase (AMP-forming)
   coenzyme A + acetate + ATP ⇌ acetyl-CoA + diphosphate + AMP  (cytosol)
   Genes: (UNPIN1365CG0040) or (UNPIN0430CG0090)
Subsystem: acetate conversion to acetyl-CoA

1. Acetate:CoA ligase (AMP-forming)
   coenzyme A + acetate + ATP ⇌ acetyl-CoA + diphosphate + AMP  (cytosol)
   Genes: (UNPIN1365CG0040) or (UNPIN0430CG0090)
Subsystem: PWY-8328

1. aldehyde dehydrogenase (NAD+)
   acetaldehyde + H2O + NAD+ → acetate + NADH + 2 H+  (cytosol)
   Genes: (UNPIN0024CG0650) or (UNPIN0767CG0040) or (UNPIN1322CG0080) or (UNPIN2640CG0030 and UNPIN1050CG0010 and UNPIN2640CG0020 and UNPIN1122CG0080) or (UNPIN1050CG0010 and UNPIN1122CG0080) or (UNPIN0272CG0170) or (UNPIN1122CG0080) or (UNPIN0266CG0050) or (UNPIN0272CG0170 and UNPIN0266CG0050) or (UNPIN0571CG0070) or (UNPIN0017CG0270) or (UNPIN1082CG0020 and UNPIN0093CG0010) or (UNPIN0301CG0030) or (UNPIN0031CG0550) or (UNPIN1050CG0010) or (UNPIN0464CG0010) or (UNPIN2640CG0020)
2. Acetate:CoA ligase (AMP-forming)
   coenzyme A + acetate + ATP ⇌ acetyl-CoA + diphosphate + AMP  (cytosol)
   Genes: (UNPIN1365CG0040) or (UNPIN0430CG0090)
Subsystem: ethanol degradation III

1. ATP:acetate phosphotransferase
   ATP + acetate ⇌ ADP + acetyl phosphate  (cytosol)
   Genes: UNPIN0213CG0280
2. Acetyl-CoA:orthophosphate acetyltransferase
   phosphate + acetyl-CoA ⇌ acetyl phosphate + coenzyme A  (cytosol)
   Genes: (UNPIN0014CG0440) or (UNPIN0005CG0810)
Subsystem: methanogenesis from acetate

1. ATP:acetate phosphotransferase
   ATP + acetate ⇌ ADP + acetyl phosphate  (cytosol)
   Genes: UNPIN0213CG0280
2. Acetyl-CoA:orthophosphate acetyltransferase
   phosphate + acetyl-CoA ⇌ acetyl phosphate + coenzyme A  (cytosol)
   Genes: (UNPIN0014CG0440) or (UNPIN0005CG0810)
Subsystem: acetate and ATP formation from acetyl-CoA I

1. ATP:acetate phosphotransferase
   ATP + acetate ⇌ ADP + acetyl phosphate  (cytosol)
   Genes: UNPIN0213CG0280
2. Acetyl-CoA:orthophosphate acetyltransferase
   phosphate + acetyl-CoA ⇌ acetyl phosphate + coenzyme A  (cytosol)
   Genes: (UNPIN0014CG0440) or (UNPIN0005CG0810)
Subsystem: pyruvate fermentation to acetate IV

1. ATP:acetate phosphotransferase
   ATP + acetate ⇌ ADP + acetyl phosphate  (cytosol)
   Genes: UNPIN0213CG0280
Subsystem: glycine degradation (Stickland reaction)

1. ATP:acetate phosphotransferase
   ATP + acetate ⇌ ADP + acetyl phosphate  (cytosol)
   Genes: UNPIN0213CG0280
2. Acetyl-CoA:orthophosphate acetyltransferase
   phosphate + acetyl-CoA ⇌ acetyl phosphate + coenzyme A  (cytosol)
   Genes: (UNPIN0014CG0440) or (UNPIN0005CG0810)
Subsystem: gallate degradation III (anaerobic)

1. Acetoacetate:CoA ligase (AMP-forming)
   coenzyme A + acetoacetate + ATP → acetoacetyl-CoA + diphosphate + AMP  (cytosol)
   Genes: (UNPIN0009CG0620) or (UNPIN0009CG0630)
2. Acetyl-CoA:acetyl-CoA C-acetyltransferase
   2 acetyl-CoA ⇌ acetoacetyl-CoA + coenzyme A  (cytosol)
   Genes: (UNPIN0820CG0050) or (UNPIN1207CG0010) or (UNPIN0409CG0130) or (UNPIN0037CG0320) or (UNPIN0992CG0020)
Subsystem: 2-deoxy-D-ribose degradation II

1. (S)-2-acetolactate pyruvate-lyase (carboxylating)
   H+ + 2 pyruvate → (S)-2-acetolactate + CO2  (cytosol)
   Genes: (predicted_E_fasciculatus_M_contig739_17074_1_vs_UNPIN3877) or (predicted_Ecto_sp1_M_contig5239_12757_1_vs_UNPIN3877) or (predicted_Ecto_sp1_M_contig3772_9924_1_vs_UNPIN3877) or (predicted_H_elongata_contig20719_5940_1_vs_UNPIN3877) or (predicted_E_crouaniorum_2c_M_contig239_7143_1_vs_UNPIN3877) or (predicted_H_paniculata_contig57601_13336_1_vs_UNPIN3877) or (predicted_Ecto_sp3_F_contig67_14774_1_vs_UNPIN3877) or (predicted_Ecto_sp5_F_contig11843_1344_1_vs_UNPIN3877) or (predicted_L_elsbetiae_contig361_10574_1_vs_UNPIN3877) or (predicted_S_latissima_F_contig2461_7719_1_vs_UNPIN3877) or (predicted_D_herbacea_M_contig1445_2624_1_vs_UNPIN3877) or (predicted_E_fasciculatus_M_contig203_6781_1_vs_UNPIN3877) or (predicted_H_elongata_contig31_9179_1_vs_UNPIN3877) or (predicted_D_herbacea_M_contig982_16200_1_vs_UNPIN3877) or (predicted_Ecto_sp2_M_contig11437_1109_1_vs_UNPIN3877) or (predicted_Ecto_sp2_M_contig1187_1413_1_vs_UNPIN3877) or (predicted_Ecto_sp1_M_contig12022_1358_1_vs_UNPIN3877) or (predicted_H_elongata_contig146745_3174_1_vs_UNPIN3877) or (predicted_C_linearis_contig159_3528_1_vs_UNPIN3877) or (predicted_Ecto_sp2_M_contig5676_12345_1_vs_UNPIN3877) or (predicted_Ecto_sp5_F_contig19509_4823_1_vs_UNPIN3877) or (predicted_H_paniculata_contig50766_12359_1_vs_UNPIN3877)
Subsystem: pyruvate fermentation to (R)-acetoin II

1. (S)-2-acetolactate pyruvate-lyase (carboxylating)
   H+ + 2 pyruvate → (S)-2-acetolactate + CO2  (cytosol)
   Genes: (predicted_E_fasciculatus_M_contig739_17074_1_vs_UNPIN3877) or (predicted_Ecto_sp1_M_contig5239_12757_1_vs_UNPIN3877) or (predicted_Ecto_sp1_M_contig3772_9924_1_vs_UNPIN3877) or (predicted_H_elongata_contig20719_5940_1_vs_UNPIN3877) or (predicted_E_crouaniorum_2c_M_contig239_7143_1_vs_UNPIN3877) or (predicted_H_paniculata_contig57601_13336_1_vs_UNPIN3877) or (predicted_Ecto_sp3_F_contig67_14774_1_vs_UNPIN3877) or (predicted_Ecto_sp5_F_contig11843_1344_1_vs_UNPIN3877) or (predicted_L_elsbetiae_contig361_10574_1_vs_UNPIN3877) or (predicted_S_latissima_F_contig2461_7719_1_vs_UNPIN3877) or (predicted_D_herbacea_M_contig1445_2624_1_vs_UNPIN3877) or (predicted_E_fasciculatus_M_contig203_6781_1_vs_UNPIN3877) or (predicted_H_elongata_contig31_9179_1_vs_UNPIN3877) or (predicted_D_herbacea_M_contig982_16200_1_vs_UNPIN3877) or (predicted_Ecto_sp2_M_contig11437_1109_1_vs_UNPIN3877) or (predicted_Ecto_sp2_M_contig1187_1413_1_vs_UNPIN3877) or (predicted_Ecto_sp1_M_contig12022_1358_1_vs_UNPIN3877) or (predicted_H_elongata_contig146745_3174_1_vs_UNPIN3877) or (predicted_C_linearis_contig159_3528_1_vs_UNPIN3877) or (predicted_Ecto_sp2_M_contig5676_12345_1_vs_UNPIN3877) or (predicted_Ecto_sp5_F_contig19509_4823_1_vs_UNPIN3877) or (predicted_H_paniculata_contig50766_12359_1_vs_UNPIN3877)
2. RXN-6081
   (S)-2-acetolactate + an oxidized electron carrier + H+ → diacetyl + CO2 + a reduced two electron carrier  (cytosol)
Subsystem: pyruvate fermentation to (S)-acetoin

1. (S)-2-acetolactate pyruvate-lyase (carboxylating)
   H+ + 2 pyruvate → (S)-2-acetolactate + CO2  (cytosol)
   Genes: (predicted_E_fasciculatus_M_contig739_17074_1_vs_UNPIN3877) or (predicted_Ecto_sp1_M_contig5239_12757_1_vs_UNPIN3877) or (predicted_Ecto_sp1_M_contig3772_9924_1_vs_UNPIN3877) or (predicted_H_elongata_contig20719_5940_1_vs_UNPIN3877) or (predicted_E_crouaniorum_2c_M_contig239_7143_1_vs_UNPIN3877) or (predicted_H_paniculata_contig57601_13336_1_vs_UNPIN3877) or (predicted_Ecto_sp3_F_contig67_14774_1_vs_UNPIN3877) or (predicted_Ecto_sp5_F_contig11843_1344_1_vs_UNPIN3877) or (predicted_L_elsbetiae_contig361_10574_1_vs_UNPIN3877) or (predicted_S_latissima_F_contig2461_7719_1_vs_UNPIN3877) or (predicted_D_herbacea_M_contig1445_2624_1_vs_UNPIN3877) or (predicted_E_fasciculatus_M_contig203_6781_1_vs_UNPIN3877) or (predicted_H_elongata_contig31_9179_1_vs_UNPIN3877) or (predicted_D_herbacea_M_contig982_16200_1_vs_UNPIN3877) or (predicted_Ecto_sp2_M_contig11437_1109_1_vs_UNPIN3877) or (predicted_Ecto_sp2_M_contig1187_1413_1_vs_UNPIN3877) or (predicted_Ecto_sp1_M_contig12022_1358_1_vs_UNPIN3877) or (predicted_H_elongata_contig146745_3174_1_vs_UNPIN3877) or (predicted_C_linearis_contig159_3528_1_vs_UNPIN3877) or (predicted_Ecto_sp2_M_contig5676_12345_1_vs_UNPIN3877) or (predicted_Ecto_sp5_F_contig19509_4823_1_vs_UNPIN3877) or (predicted_H_paniculata_contig50766_12359_1_vs_UNPIN3877)
2. RXN-6081
   (S)-2-acetolactate + an oxidized electron carrier + H+ → diacetyl + CO2 + a reduced two electron carrier  (cytosol)
Subsystem: pyruvate fermentation to (R)-acetoin I

1. Acetyl-CoA:acetyl-CoA C-acetyltransferase
   2 acetyl-CoA ⇌ acetoacetyl-CoA + coenzyme A  (cytosol)
   Genes: (UNPIN0820CG0050) or (UNPIN1207CG0010) or (UNPIN0409CG0130) or (UNPIN0037CG0320) or (UNPIN0992CG0020)
2. (S)-3-Hydroxybutanoyl-CoA:NAD+ oxidoreductase
   (S)-3-hydroxybutanoyl-CoA + NAD+ ⇌ acetoacetyl-CoA + NADH + H+  (cytosol)
   Genes: (UNPIN0185CG0050) or (UNPIN0820CG0050) or (UNPIN0834CG0100) or (UNPIN0085CG0110) or (UNPIN1040CG0070) or (UNPIN1017CG0050) or (UNPIN0185CG0060) or (UNPIN0571CG0010) or (UNPIN0571CG0010 and UNPIN0031CG0080) or (UNPIN3152CG0010 and UNPIN0050CG0210 and UNPIN2581CG0020) or (UNPIN0409CG0130) or (UNPIN0037CG0320)
Subsystem: crotonate fermentation (to acetate and cyclohexane carboxylate)

1. Acetyl-CoA:acetyl-CoA C-acetyltransferase
   2 acetyl-CoA ⇌ acetoacetyl-CoA + coenzyme A  (cytosol)
   Genes: (UNPIN0820CG0050) or (UNPIN1207CG0010) or (UNPIN0409CG0130) or (UNPIN0037CG0320) or (UNPIN0992CG0020)
Subsystem: polyhydroxybutanoate biosynthesis

1. Acetyl-CoA:acetyl-CoA C-acetyltransferase
   2 acetyl-CoA ⇌ acetoacetyl-CoA + coenzyme A  (cytosol)
   Genes: (UNPIN0820CG0050) or (UNPIN1207CG0010) or (UNPIN0409CG0130) or (UNPIN0037CG0320) or (UNPIN0992CG0020)
2. (S)-3-Hydroxybutanoyl-CoA:NAD+ oxidoreductase
   (S)-3-hydroxybutanoyl-CoA + NAD+ ⇌ acetoacetyl-CoA + NADH + H+  (cytosol)
   Genes: (UNPIN0185CG0050) or (UNPIN0820CG0050) or (UNPIN0834CG0100) or (UNPIN0085CG0110) or (UNPIN1040CG0070) or (UNPIN1017CG0050) or (UNPIN0185CG0060) or (UNPIN0571CG0010) or (UNPIN0571CG0010 and UNPIN0031CG0080) or (UNPIN3152CG0010 and UNPIN0050CG0210 and UNPIN2581CG0020) or (UNPIN0409CG0130) or (UNPIN0037CG0320)
Subsystem: pyruvate fermentation to butanoate

1. Acetyl-CoA:acetyl-CoA C-acetyltransferase
   2 acetyl-CoA ⇌ acetoacetyl-CoA + coenzyme A  (cytosol)
   Genes: (UNPIN0820CG0050) or (UNPIN1207CG0010) or (UNPIN0409CG0130) or (UNPIN0037CG0320) or (UNPIN0992CG0020)
2. (S)-3-Hydroxybutanoyl-CoA:NAD+ oxidoreductase
   (S)-3-hydroxybutanoyl-CoA + NAD+ ⇌ acetoacetyl-CoA + NADH + H+  (cytosol)
   Genes: (UNPIN0185CG0050) or (UNPIN0820CG0050) or (UNPIN0834CG0100) or (UNPIN0085CG0110) or (UNPIN1040CG0070) or (UNPIN1017CG0050) or (UNPIN0185CG0060) or (UNPIN0571CG0010) or (UNPIN0571CG0010 and UNPIN0031CG0080) or (UNPIN3152CG0010 and UNPIN0050CG0210 and UNPIN2581CG0020) or (UNPIN0409CG0130) or (UNPIN0037CG0320)
Subsystem: pyruvate fermentation to butanol II (engineered)

1. Acetyl-CoA:acetyl-CoA C-acetyltransferase
   2 acetyl-CoA ⇌ acetoacetyl-CoA + coenzyme A  (cytosol)
   Genes: (UNPIN0820CG0050) or (UNPIN1207CG0010) or (UNPIN0409CG0130) or (UNPIN0037CG0320) or (UNPIN0992CG0020)
Subsystem: isopropanol biosynthesis (engineered)

1. Acetyl-CoA:acetyl-CoA C-acetyltransferase
   2 acetyl-CoA ⇌ acetoacetyl-CoA + coenzyme A  (cytosol)
   Genes: (UNPIN0820CG0050) or (UNPIN1207CG0010) or (UNPIN0409CG0130) or (UNPIN0037CG0320) or (UNPIN0992CG0020)
2. (S)-3-Hydroxybutanoyl-CoA:NAD+ oxidoreductase
   (S)-3-hydroxybutanoyl-CoA + NAD+ ⇌ acetoacetyl-CoA + NADH + H+  (cytosol)
   Genes: (UNPIN0185CG0050) or (UNPIN0820CG0050) or (UNPIN0834CG0100) or (UNPIN0085CG0110) or (UNPIN1040CG0070) or (UNPIN1017CG0050) or (UNPIN0185CG0060) or (UNPIN0571CG0010) or (UNPIN0571CG0010 and UNPIN0031CG0080) or (UNPIN3152CG0010 and UNPIN0050CG0210 and UNPIN2581CG0020) or (UNPIN0409CG0130) or (UNPIN0037CG0320)
Subsystem: glutaryl-CoA degradation

1. Acetyl-CoA:acetyl-CoA C-acetyltransferase
   2 acetyl-CoA ⇌ acetoacetyl-CoA + coenzyme A  (cytosol)
   Genes: (UNPIN0820CG0050) or (UNPIN1207CG0010) or (UNPIN0409CG0130) or (UNPIN0037CG0320) or (UNPIN0992CG0020)
2. (S)-3-Hydroxybutanoyl-CoA:NAD+ oxidoreductase
   (S)-3-hydroxybutanoyl-CoA + NAD+ ⇌ acetoacetyl-CoA + NADH + H+  (cytosol)
   Genes: (UNPIN0185CG0050) or (UNPIN0820CG0050) or (UNPIN0834CG0100) or (UNPIN0085CG0110) or (UNPIN1040CG0070) or (UNPIN1017CG0050) or (UNPIN0185CG0060) or (UNPIN0571CG0010) or (UNPIN0571CG0010 and UNPIN0031CG0080) or (UNPIN3152CG0010 and UNPIN0050CG0210 and UNPIN2581CG0020) or (UNPIN0409CG0130) or (UNPIN0037CG0320)
Subsystem: (R)- and (S)-3-hydroxybutanoate biosynthesis (engineered)

1. Acetyl-CoA:acetyl-CoA C-acetyltransferase
   2 acetyl-CoA ⇌ acetoacetyl-CoA + coenzyme A  (cytosol)
   Genes: (UNPIN0820CG0050) or (UNPIN1207CG0010) or (UNPIN0409CG0130) or (UNPIN0037CG0320) or (UNPIN0992CG0020)
2. (S)-3-Hydroxybutanoyl-CoA:NAD+ oxidoreductase
   (S)-3-hydroxybutanoyl-CoA + NAD+ ⇌ acetoacetyl-CoA + NADH + H+  (cytosol)
   Genes: (UNPIN0185CG0050) or (UNPIN0820CG0050) or (UNPIN0834CG0100) or (UNPIN0085CG0110) or (UNPIN1040CG0070) or (UNPIN1017CG0050) or (UNPIN0185CG0060) or (UNPIN0571CG0010) or (UNPIN0571CG0010 and UNPIN0031CG0080) or (UNPIN3152CG0010 and UNPIN0050CG0210 and UNPIN2581CG0020) or (UNPIN0409CG0130) or (UNPIN0037CG0320)
Subsystem: pyruvate fermentation to hexanol (engineered)

1. Acetyl-CoA:acetyl-CoA C-acetyltransferase
   2 acetyl-CoA ⇌ acetoacetyl-CoA + coenzyme A  (cytosol)
   Genes: (UNPIN0820CG0050) or (UNPIN1207CG0010) or (UNPIN0409CG0130) or (UNPIN0037CG0320) or (UNPIN0992CG0020)
Subsystem: pyruvate fermentation to acetone

1. Acetyl-CoA:acetyl-CoA C-acetyltransferase
   2 acetyl-CoA ⇌ acetoacetyl-CoA + coenzyme A  (cytosol)
   Genes: (UNPIN0820CG0050) or (UNPIN1207CG0010) or (UNPIN0409CG0130) or (UNPIN0037CG0320) or (UNPIN0992CG0020)
2. (S)-3-Hydroxybutanoyl-CoA:NAD+ oxidoreductase
   (S)-3-hydroxybutanoyl-CoA + NAD+ ⇌ acetoacetyl-CoA + NADH + H+  (cytosol)
   Genes: (UNPIN0185CG0050) or (UNPIN0820CG0050) or (UNPIN0834CG0100) or (UNPIN0085CG0110) or (UNPIN1040CG0070) or (UNPIN1017CG0050) or (UNPIN0185CG0060) or (UNPIN0571CG0010) or (UNPIN0571CG0010 and UNPIN0031CG0080) or (UNPIN3152CG0010 and UNPIN0050CG0210 and UNPIN2581CG0020) or (UNPIN0409CG0130) or (UNPIN0037CG0320)
Subsystem: 2-methylpropene degradation

1. Acetyl-CoA:acetyl-CoA C-acetyltransferase
   2 acetyl-CoA ⇌ acetoacetyl-CoA + coenzyme A  (cytosol)
   Genes: (UNPIN0820CG0050) or (UNPIN1207CG0010) or (UNPIN0409CG0130) or (UNPIN0037CG0320) or (UNPIN0992CG0020)
2. (S)-3-Hydroxybutanoyl-CoA:NAD+ oxidoreductase
   (S)-3-hydroxybutanoyl-CoA + NAD+ ⇌ acetoacetyl-CoA + NADH + H+  (cytosol)
   Genes: (UNPIN0185CG0050) or (UNPIN0820CG0050) or (UNPIN0834CG0100) or (UNPIN0085CG0110) or (UNPIN1040CG0070) or (UNPIN1017CG0050) or (UNPIN0185CG0060) or (UNPIN0571CG0010) or (UNPIN0571CG0010 and UNPIN0031CG0080) or (UNPIN3152CG0010 and UNPIN0050CG0210 and UNPIN2581CG0020) or (UNPIN0409CG0130) or (UNPIN0037CG0320)
Subsystem: methyl tert-butyl ether degradation

1. Acetyl-CoA:acetyl-CoA C-acetyltransferase
   2 acetyl-CoA ⇌ acetoacetyl-CoA + coenzyme A  (cytosol)
   Genes: (UNPIN0820CG0050) or (UNPIN1207CG0010) or (UNPIN0409CG0130) or (UNPIN0037CG0320) or (UNPIN0992CG0020)
Subsystem: acetoacetate degradation (to acetyl CoA)

1. Acetyl-CoA:acetyl-CoA C-acetyltransferase
   2 acetyl-CoA ⇌ acetoacetyl-CoA + coenzyme A  (cytosol)
   Genes: (UNPIN0820CG0050) or (UNPIN1207CG0010) or (UNPIN0409CG0130) or (UNPIN0037CG0320) or (UNPIN0992CG0020)
2. (S)-3-Hydroxybutanoyl-CoA:NAD+ oxidoreductase
   (S)-3-hydroxybutanoyl-CoA + NAD+ ⇌ acetoacetyl-CoA + NADH + H+  (cytosol)
   Genes: (UNPIN0185CG0050) or (UNPIN0820CG0050) or (UNPIN0834CG0100) or (UNPIN0085CG0110) or (UNPIN1040CG0070) or (UNPIN1017CG0050) or (UNPIN0185CG0060) or (UNPIN0571CG0010) or (UNPIN0571CG0010 and UNPIN0031CG0080) or (UNPIN3152CG0010 and UNPIN0050CG0210 and UNPIN2581CG0020) or (UNPIN0409CG0130) or (UNPIN0037CG0320)
Subsystem: pyruvate fermentation to butanol I

1. Acetyl-CoA:carbon-dioxide ligase (ADP-forming)
   ATP + acetyl-CoA + hydrogencarbonate → ADP + phosphate + malonyl-CoA + H+  (cytosol)
   Genes: (UNPIN0182CG0050) or (UNPIN0189CG0040) or (UNPIN0856CG0040) or (UNPIN0119CG0020) or (UNPIN0119CG0010 and UNPIN0189CG0040 and UNPIN2843CG0010) or (UNPIN2103CG0030) or (UNPIN2843CG0010) or (UNPIN0003CG0160) or (UNPIN0119CG0010 and UNPIN0189CG0040 and UNPIN2103CG0030 and UNPIN2843CG0010 and UNPIN0119CG0020) or (UNPIN0189CG0040 and UNPIN2843CG0010)
Subsystem: fatty acid biosynthesis initiation (type I)

1. Acetyl-CoA:carbon-dioxide ligase (ADP-forming)
   ATP + acetyl-CoA + hydrogencarbonate → ADP + phosphate + malonyl-CoA + H+  (cytosol)
   Genes: (UNPIN0182CG0050) or (UNPIN0189CG0040) or (UNPIN0856CG0040) or (UNPIN0119CG0020) or (UNPIN0119CG0010 and UNPIN0189CG0040 and UNPIN2843CG0010) or (UNPIN2103CG0030) or (UNPIN2843CG0010) or (UNPIN0003CG0160) or (UNPIN0119CG0010 and UNPIN0189CG0040 and UNPIN2103CG0030 and UNPIN2843CG0010 and UNPIN0119CG0020) or (UNPIN0189CG0040 and UNPIN2843CG0010)
Subsystem: jadomycin biosynthesis

1. Acetylpyruvate acetylhydrolase
   acetylpyruvate + H2O → pyruvate + acetate + H+  (cytosol)
   Genes: UNPIN0477CG0030 and UNPIN2744CG0020
Subsystem: orcinol degradation

1. acid phosphatase
   H2O + a phosphate monoester → an alcohol + phosphate  (cytosol)
   Genes: (UNPIN0157CG0130) or (UNPIN0157CG0140) or (UNPIN0113CG0040) or (UNPIN1892CG0040 and UNPIN0837CG0110) or (UNPIN0068CG0250) or (UNPIN0132CG0100) or (UNPIN0551CG0030) or (UNPIN0128CG0280) or (UNPIN1181CG0020 and UNPIN2748CG0010) or (UNPIN2135CG0010 and UNPIN0190CG0210) or (UNPIN1181CG0020) or (UNPIN0813CG0050 and UNPIN0161CG0170) or (UNPIN0161CG0170) or (UNPIN0119CG0080) or (UNPIN0035CG0220) or (UNPIN0361CG0080) or (UNPIN0153CG0110) or (UNPIN2204CG0010 and UNPIN0201CG0020) or (UNPIN0429CG0130 and UNPIN0187CG0160) or (UNPIN1258CG0040 and UNPIN1159CG0040 and UNPIN1892CG0040 and UNPIN0837CG0110)
Subsystem: phosphate acquisition

1. serine O-acetyltransferase
   L-serine + acetyl-CoA → O-acetyl-L-serine + coenzyme A  (cytosol)
   Genes: (UNPIN0019CG0510) or (UNPIN0622CG0050) or (UNPIN1635CG0040 and UNPIN0032CG0850) or (UNPIN0029CG0270) or (UNPIN0019CG0500)
2. O3-Acetyl-L-serine acetate-lyase (adding hydrogen sulfide)
   O-acetyl-L-serine + hydrogen sulfide → H+ + L-cysteine + acetate  (cytosol)
   Genes: (UNPIN0011CG0160) or (UNPIN0322CG0100) or (UNPIN0050CG0100)
Subsystem: L-cysteine biosynthesis I

1. long-chain fatty acid [acyl-carrier-protein] ligase
   a long-chain fatty acid + a soluble [acyl-carrier protein] + ATP → a long-chain fatty acyl-[acyl-carrier protein] + AMP + diphosphate  (cytosol)
   Genes: UNPIN0837CG0010
Subsystem: alkane biosynthesis I

1. long-chain fatty acid [acyl-carrier-protein] ligase
   a long-chain fatty acid + a soluble [acyl-carrier protein] + ATP → a long-chain fatty acyl-[acyl-carrier protein] + AMP + diphosphate  (cytosol)
   Genes: UNPIN0837CG0010
2. RXN185E-16
   an [MbtD non-ribosomal peptide synthase] + malonyl-CoA → coenzyme A + a malonyl-[MbtD non-ribosomal peptide synthase]  (cytosol)
   Genes: (UNPIN0903CG0050) or (UNPIN0113CG0030)
Subsystem: mycobactin biosynthesis

1. 4-amino-4-deoxychorismate pyruvate-lyase
   4-amino-4-deoxychorismate → H+ + 4-aminobenzoate + pyruvate  (cytosol)
   Genes: UNPIN0161CG0210
Subsystem: 4-aminobenzoate biosynthesis II

1. chorismate:L-glutamine aminotransferase
   chorismate + L-glutamine → 4-amino-4-deoxychorismate + L-glutamate  (cytosol)
   Genes: UNPIN0509CG0080
2. 4-amino-4-deoxychorismate pyruvate-lyase
   4-amino-4-deoxychorismate → H+ + 4-aminobenzoate + pyruvate  (cytosol)
   Genes: UNPIN0161CG0210
Subsystem: 4-aminobenzoate biosynthesis

1. adenosine deaminase
   2'-deoxyadenosine + H2O + H+ → 2'-deoxyinosine + ammonium  (cytosol)
   Genes: (UNPIN0123CG0210 and UNPIN2002CG0020) or (UNPIN0253CG0140) or (UNPIN0113CG0100)
Subsystem: purine deoxyribonucleosides degradation II

1. adenosine deaminase
   2'-deoxyadenosine + H2O + H+ → 2'-deoxyinosine + ammonium  (cytosol)
   Genes: (UNPIN0123CG0210 and UNPIN2002CG0020) or (UNPIN0253CG0140) or (UNPIN0113CG0100)
Subsystem: purine deoxyribonucleosides degradation I